Naphthalene degradation in Bacillus testis DSM 101190
Subsystem of AGORA2 Bacillus testis DSM 101190, a genome-scale metabolic model of Bacillus testis DSM 101190, version 2.01. It holds 3 reactions and 1 gene.

reaction | equation | compartment | EC | gene rule | PMID
salicylate,NADH:oxygen oxidoreductase | 4-Hydroxymethylsalicylate + 2 proton + Nicotinamide adenine dinucleotide - reduced + O2 -> 4-Hydroxymethylcatechol + Carbon dioxide + Water + Nicotinamide adenine dinucleotide | cytosol | 1.14.13.1 | BN1765_RS16990 | -
salicylate,NADH:oxygen oxidoreductase | 2 proton + m-Cresotic acid + Nicotinamide adenine dinucleotide - reduced + O2 -> 4-Methylcatechol + Carbon dioxide + Water + Nicotinamide adenine dinucleotide | cytosol | 1.14.13.1 | BN1765_RS16990 | -
salicylate,NADH:oxygen oxidoreductase | 3-Methylsalicylate + 2 proton + Nicotinamide adenine dinucleotide - reduced + O2 -> 3-Methylcatechol + Carbon dioxide + Water + Nicotinamide adenine dinucleotide | cytosol | 1.14.13.1 | BN1765_RS16990 | -